Glycerol degradation via glycerol kinase pathway in Tenebrionibacter intestinalis

Class: Polyol metabolism. Proteins placed by automatic annotation (unreviewed entries).

Sub-pathway: sn-glycerol 3-phosphate from glycerol
Step 1 of 1: glycerol kinase (EC 2.7.1.30). Genes: glpK (JJB97_15465, A0A8K0XYS7)
  glycerol + ATP = sn-glycerol 3-phosphate + ADP + H(+) [RHEA:21644]
